EMBL GEMs Pseudoalteromonas translucida KMM 520: Methionine Metabolism
Organism: Pseudoalteromonas translucida KMM 520
15 reactions and 17 genes.
The model file names no subsystems; reactions are grouped by the subsystem or pathway that their identifiers have in BiGG, VMH, KEGG or MetaCyc, so a group may be only a fragment of its pathway.

1. Homoserine O trans acetylase, EC 2.3.1.31
   Acetyl-CoA + L-Homoserine <-> CoA + O Acetyl L homoserine  (cytosol)
   Genes: WP_058374419.1

2. O acetylhomoserine  thiol  lyase, EC 2.5.1.49
   Hydrogen sulfide + O Acetyl L homoserine -> Acetate + H+ + L-Homocysteine  (cytosol)
   Genes: WP_058375065.1

3. Methionine synthase, EC 2.1.1.13
   5-Methyltetrahydrofolate + L-Homocysteine -> H+ + L-Methionine + 5,6,7,8-Tetrahydrofolate  (cytosol)
   Genes: WP_058373908.1 or WP_058373909.1

4. Methionine adenosyltransferase, EC 2.5.1.6
   ATP + H2O + L-Methionine -> S-Adenosyl-L-methionine + Phosphate + Diphosphate  (cytosol)
   Genes: WP_011327367.1

5. Cytosine 5 methyltransferase, EC 2.1.1.37
   S-Adenosyl-L-methionine + Cytosine <-> S-Adenosyl-L-homocysteine + H+ + 5-Methylcytosine  (cytosol)

6. S-adenosylhomocysteine nucleosidase, EC 3.2.2.9
   S-Adenosyl-L-homocysteine + H2O -> Adenine + S-Ribosyl-L-homocysteine  (cytosol)
   Genes: WP_011327248.1 or WP_058374698.1

7. Methionine g lyase, EC 4.4.1.11
   H2O + L-Methionine -> 2-Oxobutanoate + Ammonium + Methanethiol  (cytosol)
   Genes: WP_058373795.1

8. Methionine oxidation (spontaneous)
   Hydrogen peroxide + L-Methionine -> H2O + L-Methionine Sulfoxide  (cytosol)
   Genes: none (spontaneous)

9. L-methionine-S-oxide reductase, EC 1.8.4.14
   L-Methionine Sulfoxide + Reduced thioredoxin -> H2O + L-Methionine + Oxidized thioredoxin  (cytosol)
   Genes: WP_058373156.1 or WP_058373943.1 or (WP_011326840.1 and WP_058373347.1) or (WP_011326840.1 and WP_058373943.1) or (WP_058373347.1 and WP_058374779.1) or (WP_058373943.1 and WP_058374779.1)

10. Methionine oxidation 2 (spontaneous)
   Hydrogen peroxide + L-Methionine -> H2O + L-methionine-R-sulfoxide  (cytosol)
   Genes: none (spontaneous)

11. L-methionine-R-sulfoxide reductase, EC 1.8.4.14
   L-methionine-R-sulfoxide + Reduced thioredoxin -> H2O + L-Methionine + Oxidized thioredoxin  (cytosol)
   Genes: WP_058373943.1 or (WP_011326840.1 and WP_058372984.1) or (WP_058372984.1 and WP_058374779.1)

12. METS, EC 2.1.1.13
   5-Methyltetrahydrofolate + L-Homocysteine -> L-Methionine + 5,6,7,8-Tetrahydrofolate  (cytosol)
   Genes: WP_058373908.1

13. Homoserine O-succinyltransferase, EC 2.3.1.46
   L-Homoserine + Succinyl-CoA -> CoA + O-Succinyl-L-homoserine  (cytosol)
   Genes: WP_058373910.1

14. O-succinylhomoserine lyase (L-cysteine), EC 2.5.1.48
   L-Cysteine + O-Succinyl-L-homoserine -> L-Cystathionine + H+ + Succinate  (cytosol)
   Genes: WP_058374272.1

15. Cystathionine b-lyase, EC 4.4.1.8
   L-Cystathionine + H2O -> L-Homocysteine + Ammonium + Pyruvate  (cytosol)
   Genes: WP_058373702.1